A KEGG organism pathway
Organism: Microbulbifer thermotolerans (Prokaryotes > Bacteria > other Gammaproteobacteria > Microbulbifer)
The steps and any description are KEGG's general ones. This genome's genes are matched to them by orthology.

## Reaction sequence 1
1. L-Leucine <=> 4-Methyl-2-oxopentanoate. L-Leucine + 2-Oxoglutarate <=> 4-Methyl-2-oxopentanoate + L-Glutamate (R01090, EC 2.6.1.42). Catalysed by branched-chain amino acid aminotransferase: A3224_13935, A3224_03070.
2. 4-Methyl-2-oxopentanoate + Enzyme N6-(lipoyl)lysine => [Dihydrolipoyllysine-residue (2-methylpropanoyl)transferase] S-(3-methylbutanoyl)dihydrolipoyllysine. 4-Methyl-2-oxopentanoate + Thiamin diphosphate <=> 3-Methyl-1-hydroxybutyl-ThPP + CO2 (R07601, EC 1.2.4.4). Catalysed by 2-oxoisovalerate dehydrogenase E1 component subunit alpha: A3224_16185; 2-oxoisovalerate dehydrogenase E1 component subunit beta: A3224_16180. Then: 3-Methyl-1-hydroxybutyl-ThPP + Enzyme N6-(lipoyl)lysine <=> [Dihydrolipoyllysine-residue (2-methylpropanoyl)transferase] S-(3-methylbutanoyl)dihydrolipoyllysine + Thiamin diphosphate (R07602, EC 1.2.4.4). Catalysed by 2-oxoisovalerate dehydrogenase E1 component subunit alpha: A3224_16185; 2-oxoisovalerate dehydrogenase E1 component subunit beta: A3224_16180.
3. [Dihydrolipoyllysine-residue (2-methylpropanoyl)transferase] S-(3-methylbutanoyl)dihydrolipoyllysine => 3-Methylbutanoyl-CoA + Enzyme N6-(dihydrolipoyl)lysine. 3-Methylbutanoyl-CoA + Enzyme N6-(dihydrolipoyl)lysine <=> CoA + [Dihydrolipoyllysine-residue (2-methylpropanoyl)transferase] S-(3-methylbutanoyl)dihydrolipoyllysine (R04097, EC 2.3.1.168). Catalysed by 2-oxoisovalerate dehydrogenase E2 component (dihydrolipoyl transacylase): A3224_16175.
4. Enzyme N6-(dihydrolipoyl)lysine => Enzyme N6-(lipoyl)lysine. Enzyme N6-(dihydrolipoyl)lysine + NAD+ <=> Enzyme N6-(lipoyl)lysine + NADH + H+ (R07618, EC 1.8.1.4). Catalysed by dihydrolipoyl dehydrogenase: A3224_05420.
5. From the product of step 3: 3-Methylbutanoyl-CoA => 3-Methylcrotonyl-CoA. 3-Methylbutanoyl-CoA + FAD <=> 3-Methylcrotonyl-CoA + FADH2 (R04095, EC 1.3.8.4, 1.3.8.7). Catalysed by acyl-CoA dehydrogenase: A3224_10420; isovaleryl-CoA dehydrogenase: A3224_01640.
6. 3-Methylcrotonyl-CoA => 3-Methylglutaconyl-CoA. ATP + 3-Methylcrotonyl-CoA + HCO3- <=> ADP + Orthophosphate + 3-Methylglutaconyl-CoA (R04138, EC 6.4.1.4). Catalysed by 3-methylcrotonyl-CoA carboxylase alpha subunit: A3224_01655; 3-methylcrotonyl-CoA carboxylase beta subunit: A3224_01645.
7. 3-Methylglutaconyl-CoA <=> (S)-3-Hydroxy-3-methylglutaryl-CoA. (S)-3-Hydroxy-3-methylglutaryl-CoA <=> 3-Methylglutaconyl-CoA + H2O (R02085, EC 4.2.1.18). Catalysed by methylglutaconyl-CoA hydratase: A3224_01650.
8. (S)-3-Hydroxy-3-methylglutaryl-CoA => Acetoacetate. (S)-3-Hydroxy-3-methylglutaryl-CoA <=> Acetyl-CoA + Acetoacetate (R01360, EC 4.1.3.4). Catalysed by hydroxymethylglutaryl-CoA lyase: A3224_01660.

## Further reactions
  L-Leucine <=> 4-Methyl-2-oxopentanoate. L-Leucine + H2O + NAD+ <=> 4-Methyl-2-oxopentanoate + Ammonia + NADH + H+ (R01088, EC 1.4.1.9). Catalysed by leucine dehydrogenase: A3224_06735.
  3-Methyl-2-oxobutanoic acid + Thiamin diphosphate => 2-Methyl-1-hydroxypropyl-ThPP. 3-Methyl-2-oxobutanoic acid + Thiamin diphosphate <=> 2-Methyl-1-hydroxypropyl-ThPP + CO2 (R07599, EC 1.2.4.4). Catalysed by 2-oxoisovalerate dehydrogenase E1 component subunit alpha: A3224_16185; 2-oxoisovalerate dehydrogenase E1 component subunit beta: A3224_16180.
  2-Methyl-1-hydroxypropyl-ThPP + Enzyme N6-(lipoyl)lysine <=> [Dihydrolipoyllysine-residue (2-methylpropanoyl)transferase] S-(2-methylpropanoyl)dihydrolipoyllysine + Thiamin diphosphate (R07600, EC 1.2.4.4). Catalysed by 2-oxoisovalerate dehydrogenase E1 component subunit alpha: A3224_16185; 2-oxoisovalerate dehydrogenase E1 component subunit beta: A3224_16180.
  (S)-3-Methyl-2-oxopentanoic acid + Thiamin diphosphate => 2-Methyl-1-hydroxybutyl-ThPP. (S)-3-Methyl-2-oxopentanoic acid + Thiamin diphosphate <=> 2-Methyl-1-hydroxybutyl-ThPP + CO2 (R07603, EC 1.2.4.4). Catalysed by 2-oxoisovalerate dehydrogenase E1 component subunit alpha: A3224_16185; 2-oxoisovalerate dehydrogenase E1 component subunit beta: A3224_16180.
  Enzyme N6-(lipoyl)lysine + 2-Methyl-1-hydroxybutyl-ThPP => [Dihydrolipoyllysine-residue (2-methylpropanoyl)transferase] S-(2-methylbutanoyl)dihydrolipoyllysine + Thiamin diphosphate. 2-Methyl-1-hydroxybutyl-ThPP + Enzyme N6-(lipoyl)lysine <=> [Dihydrolipoyllysine-residue (2-methylpropanoyl)transferase] S-(2-methylbutanoyl)dihydrolipoyllysine + Thiamin diphosphate (R07604, EC 1.2.4.4). Catalysed by 2-oxoisovalerate dehydrogenase E1 component subunit alpha: A3224_16185; 2-oxoisovalerate dehydrogenase E1 component subunit beta: A3224_16180.
  [Dihydrolipoyllysine-residue (2-methylpropanoyl)transferase] S-(2-methylbutanoyl)dihydrolipoyllysine => (S)-2-Methylbutanoyl-CoA + Enzyme N6-(dihydrolipoyl)lysine. (S)-2-Methylbutanoyl-CoA + Enzyme N6-(dihydrolipoyl)lysine <=> CoA + [Dihydrolipoyllysine-residue (2-methylpropanoyl)transferase] S-(2-methylbutanoyl)dihydrolipoyllysine (R03174, EC 2.3.1.168). Catalysed by 2-oxoisovalerate dehydrogenase E2 component (dihydrolipoyl transacylase): A3224_16175.
  (S)-2-Methylbutanoyl-CoA => 2-Methylbut-2-enoyl-CoA. (S)-2-Methylbutanoyl-CoA + Acceptor <=> 2-Methylbut-2-enoyl-CoA + Reduced acceptor (R03172, EC 1.3.8.7). Catalysed by acyl-CoA dehydrogenase: A3224_10420.
  2-Methylbut-2-enoyl-CoA => (2S,3S)-3-Hydroxy-2-methylbutanoyl-CoA. (2S,3S)-3-Hydroxy-2-methylbutanoyl-CoA <=> 2-Methylbut-2-enoyl-CoA + H2O (R04204, EC 4.2.1.17). Catalysed by 3-hydroxyacyl-CoA dehydrogenase / enoyl-CoA hydratase / 3-hydroxybutyryl-CoA epimerase / enoyl-CoA isomerase: fadB (A3224_09215).
  (2S,3S)-3-Hydroxy-2-methylbutanoyl-CoA <=> 2-Methylacetoacetyl-CoA. (2S,3S)-3-Hydroxy-2-methylbutanoyl-CoA + NAD+ <=> 2-Methylacetoacetyl-CoA + NADH + H+ (R04203, EC 1.1.1.35). Catalysed by 3-hydroxyacyl-CoA dehydrogenase / enoyl-CoA hydratase / 3-hydroxybutyryl-CoA epimerase / enoyl-CoA isomerase: fadB.
  2-Methylacetoacetyl-CoA => Propanoyl-CoA + Acetyl-CoA. Propanoyl-CoA + Acetyl-CoA <=> CoA + 2-Methylacetoacetyl-CoA (R00927, EC 2.3.1.16). Catalysed by acetyl-CoA acyltransferase: fadA (A3224_09210).
  Acetyl-CoA <=> Acetoacetyl-CoA. 2 Acetyl-CoA <=> CoA + Acetoacetyl-CoA (R00238, EC 2.3.1.16, 2.3.1.9). Catalysed by acetyl-CoA C-acetyltransferase: A3224_05150; acetyl-CoA acyltransferase: fadA.
  [Dihydrolipoyllysine-residue (2-methylpropanoyl)transferase] S-(2-methylpropanoyl)dihydrolipoyllysine => 2-Methylpropanoyl-CoA + Enzyme N6-(dihydrolipoyl)lysine. 2-Methylpropanoyl-CoA + Enzyme N6-(dihydrolipoyl)lysine <=> CoA + [Dihydrolipoyllysine-residue (2-methylpropanoyl)transferase] S-(2-methylpropanoyl)dihydrolipoyllysine (R02662, EC 2.3.1.168). Catalysed by 2-oxoisovalerate dehydrogenase E2 component (dihydrolipoyl transacylase): A3224_16175.
  2-Methylpropanoyl-CoA => 2-Methylprop-2-enoyl-CoA. 2-Methylpropanoyl-CoA + Acceptor <=> 2-Methylprop-2-enoyl-CoA + Reduced acceptor (R02661, EC 1.3.8.7). Catalysed by acyl-CoA dehydrogenase: A3224_10420.
  2-Methylprop-2-enoyl-CoA => (S)-3-Hydroxyisobutyryl-CoA. 2-Methylprop-2-enoyl-CoA + H2O <=> (S)-3-Hydroxyisobutyryl-CoA (R04224, EC 4.2.1.17). Catalysed by 3-hydroxyacyl-CoA dehydrogenase / enoyl-CoA hydratase / 3-hydroxybutyryl-CoA epimerase / enoyl-CoA isomerase: fadB.
  (S)-3-Hydroxyisobutyrate <=> (S)-Methylmalonate semialdehyde. (S)-3-Hydroxyisobutyrate + NAD+ <=> (S)-Methylmalonate semialdehyde + NADH + H+ (R05066, EC 1.1.1.31). Catalysed by 3-hydroxyisobutyrate dehydrogenase: A3224_12690.
  (S)-Methylmalonate semialdehyde => Methylmalonate. (S)-Methylmalonate semialdehyde + NAD+ + H2O <=> Methylmalonate + NADH + H+ (R03869, EC 1.2.1.3). Catalysed by aldehyde dehydrogenase (NAD+): A3224_05955, A3224_11005.
  3-Methylcrotonyl-CoA <=> 3-Hydroxyisovaleryl-CoA. 3-Hydroxyisovaleryl-CoA <=> 3-Methylcrotonyl-CoA + H2O (R04137, EC 4.2.1.17). Catalysed by 3-hydroxyacyl-CoA dehydrogenase / enoyl-CoA hydratase / 3-hydroxybutyryl-CoA epimerase / enoyl-CoA isomerase: fadB.
  Acetoacetate => Acetoacetyl-CoA. ATP + Acetoacetate + CoA <=> AMP + Diphosphate + Acetoacetyl-CoA (R01357, EC 6.2.1.16). Catalysed by acetoacetyl-CoA synthetase: A3224_09885.
  L-Valine <=> 3-Methyl-2-oxobutanoic acid. L-Valine + 2-Oxoglutarate <=> 3-Methyl-2-oxobutanoic acid + L-Glutamate (R01214, EC 2.6.1.42). Catalysed by branched-chain amino acid aminotransferase: A3224_13935, A3224_03070.
  L-Valine <=> 3-Methyl-2-oxobutanoic acid. L-Valine + H2O + NAD+ <=> 3-Methyl-2-oxobutanoic acid + Ammonia + NADH + H+ (R01434, EC 1.4.1.9). Catalysed by leucine dehydrogenase: A3224_06735.
  2-Methyl-3-oxopropanoate => Propanoyl-CoA. 2-Methyl-3-oxopropanoate + CoA + NAD+ <=> Propanoyl-CoA + CO2 + NADH + H+ (R00922, EC 1.2.1.27). Catalysed by malonate-semialdehyde dehydrogenase (acetylating) / methylmalonate-semialdehyde dehydrogenase: A3224_13805, A3224_09685.
  L-Isoleucine <=> (S)-3-Methyl-2-oxopentanoic acid. L-Isoleucine + 2-Oxoglutarate <=> (S)-3-Methyl-2-oxopentanoic acid + L-Glutamate (R02199, EC 2.6.1.42). Catalysed by branched-chain amino acid aminotransferase: A3224_13935, A3224_03070.
  L-3-Aminoisobutanoate <=> (S)-Methylmalonate semialdehyde. L-Alanine + (S)-Methylmalonate semialdehyde <=> Pyruvate + L-3-Aminoisobutanoate (R04187, EC 2.6.1.18). Catalysed by beta-alanine--pyruvate transaminase: A3224_09680, A3224_14355.

This pathway is Valine, leucine and isoleucine degradation - Microbulbifer thermotolerans.
KEGG pathway mthd00280
Class: Metabolism > Amino acid metabolism

## Modules complete in this genome
  Leucine degradation, leucine => acetoacetate + acetyl-CoA (M00036)
